A KEGG organism pathway
Organism: Lonsdalea populi (Prokaryotes > Bacteria > Enterobacteria > Lonsdalea)
The steps and any description are KEGG's general ones. This genome's genes are matched to them by orthology.

Reactions
6-Deoxy-6-sulfo-D-fructose 1-phosphate => (2S)-3-Sulfolactaldehyde. 6-Deoxy-6-sulfo-D-fructose 1-phosphate <=> Glycerone phosphate + (2S)-3-Sulfolactaldehyde (R10760, EC 4.1.2.57). Catalysed by sulfofructosephosphate aldolase: I6N93_12525.
(2R)-3-Sulfolactate <=> 3-Sulfopyruvate. (2R)-3-Sulfolactate + NAD+ <=> 3-Sulfopyruvate + NADH + H+ (R07136, EC 1.1.1.37). Catalysed by malate dehydrogenase: mdh (I6N93_14105).

Name of this pathway: Sulfoquinovose metabolism - Lonsdalea populi
KEGG pathway lpop00566
